A KEGG organism pathway
Organism: Patella vulgata (common limpet) (Eukaryotes > Animals > other Protostomes > Mollusks)
Projected from a reference pathway through KEGG orthologs, so not all of it need apply to this organism.
Only part of this genome's gene assignments is listed here.

Genes
126827520: dystroglycan 1 [K06265]
126812365: myosin heavy chain 9/10/11/14 [K10352]

The pathway described above: Virion - Lassa virus and SFTS virus - Patella vulgata (common limpet)
KEGG pathway pvul03273
Class: Genetic Information Processing > Information processing in viruses
